D-ribose degradation in Paracoccus methylarcula

Class: Carbohydrate metabolism. Proteins placed by automatic annotation (unreviewed entries).

Sub-pathway: D-ribose 5-phosphate from beta-D-ribopyranose
Step 1 of 2: D-ribose pyranase (EC 5.4.99.62). Genes: rbsD (A7A09_015865, A0A422QUK2)
  beta-D-ribopyranose = beta-D-ribofuranose [RHEA:25432]
Step 2 of 2: ribokinase (EC 2.7.1.15). Genes: rbsK (A7A09_007540, A0A422QY09)
  D-ribose + ATP = D-ribose 5-phosphate + ADP + H(+) [RHEA:13697]
